CO2 fixation into oxaloacetate (anapleurotic)

Organism: Escherichia coli Nissle 1917
Source: ECOL316435-WGSCyc 22.0 (computationally predicted pathway/genome database)

Steps:
1. CO2 + H2O => bicarbonate + H+ (EC 4.2.1.1; RXN0-5224)
   enzyme: Carbonic anhydrase, encoded by GNBM-3732
2. phosphoenolpyruvate + bicarbonate => phosphate + oxaloacetate (EC 4.1.1.31; PEPCARBOX-RXN)
   enzyme: Phosphoenolpyruvate carboxylase, encoded by GNBM-4096

Genes (2): GNBM-3732, GNBM-4096

Identifier: PWYQT-4429
Pathway class: CO2 Fixation
Evidence: computational
